Organism: Ceratitis capitata. Proteins placed by automatic annotation (unreviewed entries).

Sub-pathway: L-glutamate 5-semialdehyde from L-glutamate
Step 2 of 2: glutamate-5-semialdehyde dehydrogenase (EC 1.2.1.41); glutamate 5-kinase (EC 2.7.2.11). Genes: P5CS (W8BEN1), CCAP1982_LOCUS11653 (A0A811UX13)
  L-glutamate 5-semialdehyde + phosphate + NADP(+) = L-glutamyl 5-phosphate + NADPH + H(+) [RHEA:19541]
  L-glutamate + ATP = L-glutamyl 5-phosphate + ADP [RHEA:14877]

Sub-pathway: L-glutamate 5-semialdehyde from L-ornithine
Step 1 of 1: ornithine aminotransferase (EC 2.6.1.13). Genes: CCAP1982_LOCUS14624 (A0A811V3W2)
  a 2-oxocarboxylate + L-ornithine = L-glutamate 5-semialdehyde + an L-alpha-amino acid [RHEA:13877]

Sub-pathway: L-proline from L-glutamate 5-semialdehyde
Step 1 of 1: pyrroline-5-carboxylate reductase (EC 1.5.1.2). Genes: P5CR1 (W8AYB1), P5CR3 (W8BLL8)
  L-proline + NAD(+) = (S)-1-pyrroline-5-carboxylate + NADH + 2 H(+) [RHEA:14105]
  L-proline + NADP(+) = (S)-1-pyrroline-5-carboxylate + NADPH + 2 H(+) [RHEA:14109]
Step 1 of 1: pyrroline-5-carboxylate reductase (EC 1.5.1.2). Genes: P5CR1 (W8CBR5), CCAP1982_LOCUS3040 (A0A811U5Z2)
  L-proline + NADP(+) = (S)-1-pyrroline-5-carboxylate + NADPH + 2 H(+) [RHEA:14109]
  L-proline + NAD(+) = (S)-1-pyrroline-5-carboxylate + NADH + 2 H(+) [RHEA:14105]

Not placed at a step:
Other members. Genes: CCAP1982_LOCUS1363 (A0A811U0B1)

Pathway: L-proline biosynthesis (amino-acid biosynthesis) in Ceratitis capitata.
